Pathway: Selenocompound metabolism - Vagococcus hydrophili
KEGG pathway vhy00450
Organism: Vagococcus hydrophili (Prokaryotes > Bacteria > Bacilli > Vagococcus)
The steps and any description are KEGG's general ones. This genome's genes are matched to them by orthology.
Class: Metabolism > Metabolism of other amino acids

Reactions
- Hydrogen selenide => Selenophosphoric acid. ATP + Hydrogen selenide + H2O <=> AMP + Selenophosphoric acid + Orthophosphate (R03595, EC 2.7.9.3). Catalysed by selenide, water dikinase: selD (G7082_09830).
- L-Seryl-tRNA(Sec) + Selenophosphoric acid => L-Selenocysteinyl-tRNA(Sec). L-Seryl-tRNA(Sec) + Selenophosphoric acid <=> L-Selenocysteinyl-tRNA(Sec) + Orthophosphate (R08219, EC 2.9.1.1). Catalysed by L-seryl-tRNA(Ser) seleniumtransferase: G7082_09855.
- L-Selenocystathionine => Selenohomocysteine. L-Selenocystathionine + H2O <=> Selenohomocysteine + Ammonia + Pyruvate (R04941, EC 4.4.1.13). Catalysed by cysteine-S-conjugate beta-lyase: G7082_09870; cysteine-S-conjugate beta-lyase: G7082_01370.
- L-Selenomethionine => Selenomethionyl-tRNA(Met). ATP + L-Selenomethionine + tRNA(Met) <=> AMP + Diphosphate + Selenomethionyl-tRNA(Met) (R04773, EC 6.1.1.10). Catalysed by methionyl-tRNA synthetase: metG (G7082_03990).
- Selenite => Hydrogen selenide. Hydrogen selenide + 3 NADP+ + 3 H2O <=> Selenite + 3 NADPH + 5 H+ (R03596, EC 1.8.1.9). Catalysed by thioredoxin reductase (NADPH): G7082_02490, G7082_08785, trxB (G7082_11525).
- Methylselenic acid => Methaneselenol. 2 NADPH + 2 H+ + Methylselenic acid <=> 2 NADP+ + 2 H2O + Methaneselenol (R09372, EC 1.8.1.9). Catalysed by thioredoxin reductase (NADPH): G7082_02490, G7082_08785, trxB.
